# Lysine degradation - Neorhizobium sp. SOG26
KEGG pathway neo00310
Organism: Neorhizobium sp. SOG26 (Prokaryotes > Bacteria > Alphaproteobacteria > Neorhizobium)
Derived from the reference map by orthology, which does not show that the pathway is active here.
Class: Metabolism > Amino acid metabolism

## Reactions
* 5-Oxopentanoate <=> Glutarate. 5-Oxopentanoate + NAD+ + H2O <=> Glutarate + NADH + H+ (R02401, EC 1.2.1.20). Catalysed by succinate-semialdehyde dehydrogenase / glutarate-semialdehyde dehydrogenase: CYG48_11735, CYG48_17060.
* Glutarate => Glutaryl-CoA. Glutarate + Succinyl-CoA <=> Glutaryl-CoA + Succinate (R13035, EC 2.8.3.-). Catalysed by glutaryl-CoA transferase: CYG48_08540.
* Glutaryl-CoA => Crotonoyl-CoA. Glutaryl-CoA + Electron-transferring flavoprotein <=> Crotonoyl-CoA + Reduced electron-transferring flavoprotein + CO2 (R02488, EC 1.3.8.6). Catalysed by glutaryl-CoA dehydrogenase: CYG48_11730.
* Crotonoyl-CoA => (S)-3-Hydroxybutanoyl-CoA. (S)-3-Hydroxybutanoyl-CoA <=> Crotonoyl-CoA + H2O (R03026, EC 4.2.1.17). Catalysed by enoyl-CoA hydratase: CYG48_16570; 3-hydroxyacyl-CoA dehydrogenase / enoyl-CoA hydratase / 3-hydroxybutyryl-CoA epimerase: CYG48_00690.
* (S)-3-Hydroxybutanoyl-CoA <=> Acetoacetyl-CoA. (S)-3-Hydroxybutanoyl-CoA + NAD+ <=> Acetoacetyl-CoA + NADH + H+ (R01975, EC 1.1.1.35). Catalysed by 3-hydroxyacyl-CoA dehydrogenase / enoyl-CoA hydratase / 3-hydroxybutyryl-CoA epimerase: CYG48_00690.
* Acetoacetyl-CoA => Acetyl-CoA. 2 Acetyl-CoA <=> CoA + Acetoacetyl-CoA (R00238, EC 2.3.1.9). Catalysed by acetyl-CoA C-acetyltransferase: CYG48_00685, CYG48_14165, CYG48_14305.
* D-Lysine <=> 6-Amino-2-oxohexanoate (R13034). Catalysed by D-lysine oxidase: CYG48_01440.
* L-Pipecolate => (S)-2,3,4,5-Tetrahydropyridine-2-carboxylate. (S)-2,3,4,5-Tetrahydropyridine-2-carboxylate <=> L-Pipecolate (R08414). Catalysed by L-pipecolate oxidase: CYG48_14700.
* L-2-Aminoadipate 6-semialdehyde <=> L-2-Aminoadipate (R13037). Catalysed by L-aminoadipate-semialdehyde dehydrogenase: CYG48_14705.
* [Dihydrolipoyllysine-residue succinyltransferase] S-glutaryldihydrolipoyllysine => Glutaryl-CoA. Glutaryl-CoA + Enzyme N6-(dihydrolipoyl)lysine <=> CoA + [Dihydrolipoyllysine-residue succinyltransferase] S-glutaryldihydrolipoyllysine (R02571, EC 2.3.1.61). Catalysed by 2-oxoglutarate dehydrogenase E2 component (dihydrolipoamide succinyltransferase): CYG48_13610.
* Enzyme N6-(dihydrolipoyl)lysine => Enzyme N6-(lipoyl)lysine. Enzyme N6-(dihydrolipoyl)lysine + NAD+ <=> Enzyme N6-(lipoyl)lysine + NADH + H+ (R07618, EC 1.8.1.4). Catalysed by dihydrolipoyl dehydrogenase: lpdA (CYG48_08060), lpdA (CYG48_10375), CYG48_13590.
* L-Lysine <=> (3S)-3,6-Diaminohexanoate (R00461, EC 5.4.3.2). Catalysed by lysine 2,3-aminomutase: CYG48_14670.
* D-Lysine <=> 6-Amino-2-oxohexanoate. D-Lysine + 2-Oxo acid <=> 6-Amino-2-oxohexanoate + D-Amino acid (R02851, EC 2.6.1.21). Catalysed by D-alanine transaminase: CYG48_07995, CYG48_16980.
* 4-Trimethylammoniobutanal => 4-Trimethylammoniobutanoate. 4-Trimethylammoniobutanal + NAD+ + H2O <=> 4-Trimethylammoniobutanoate + NADH + H+ (R03283, EC 1.2.1.3). Catalysed by aldehyde dehydrogenase (NAD+): CYG48_19160.

## Compounds on the reference map, across all species
Acetyl-CoA; 2-Oxoglutarate; Glycine; Succinate; L-Lysine; Thiamin diphosphate; Butanoyl-CoA; Acetoacetate; 2-Oxoadipate; Acetoacetyl-CoA; L-Pipecolate; 5-Aminopentanoate; N6-(L-1,3-Dicarboxypropyl)-L-lysine; (S)-2,3,4,5-Tetrahydropyridine-2-carboxylate; Carnitine; Glutarate; Glutaryl-CoA; D-Lysine; Crotonoyl-CoA; L-2-Aminoadipate; 5-Aminopentanamide; (R)-2-Hydroxyglutarate; (3S)-3,6-Diaminohexanoate; (S)-3-Hydroxybutanoyl-CoA; 4-Trimethylammoniobutanal; 4-Trimethylammoniobutanoate; (3S,5S)-3,5-Diaminohexanoate; Procollagen 5-hydroxy-L-lysine; (3S)-3-Hydroxy-N6,N6,N6-trimethyl-L-lysine; Cadaverine; Protein lysine; N6-Acetyl-L-lysine; 5-Acetamidopentanoate; (S)-2-Hydroxyglutarate; 6-Amino-2-oxohexanoate; 5-Oxopentanoate; 5-Phosphooxy-L-lysine; (S)-5-Amino-3-oxohexanoic acid; N6,N6,N6-Trimethyl-L-lysine; D-Lysopine; L-2-Aminoadipate 6-semialdehyde; Delta1-Piperideine-2-carboxylate; 5-(D-Galactosyloxy)-L-lysine-procollagen; (2R,5S)-2,5-Diaminohexanoate; L-3-Aminobutyryl-CoA; Protein N6-methyl-L-lysine; Protein N6,N6-dimethyl-L-lysine; Protein N6,N6,N6-trimethyl-L-lysine; 6-Acetamido-2-oxohexanoate; 2-Amino-5-oxohexanoate; [Dihydrolipoyllysine-residue succinyltransferase] S-glutaryldihydrolipoyllysine; 5-Aminopentanal; Enzyme N6-(lipoyl)lysine; Enzyme N6-(dihydrolipoyl)lysine; L-Hydroxylysine; 4-Carboxy-1-hydroxybutyryl-ThPP

## Related pathways
* Citrate cycle (TCA cycle); Lysine biosynthesis; Biotin metabolism
